Cell cycle organisation > mitosis and meiosis > chromosome segregation > kinetochore proteins > NDC80 outer kinetochore complex
Setaria italica, MapMan bin assignment (PLAZA 5.0)

Identifier: 13.3.2.3.2
Parent bin: Cell cycle organisation > mitosis and meiosis > chromosome segregation > kinetochore proteins
Child terms with annotated genes: Cell cycle organisation > mitosis and meiosis > chromosome segregation > kinetochore proteins > NDC80 outer kinetochore complex > component NDC80 (2); Cell cycle organisation > mitosis and meiosis > chromosome segregation > kinetochore proteins > NDC80 outer kinetochore complex > component NUF2 (1); Cell cycle organisation > mitosis and meiosis > chromosome segregation > kinetochore proteins > NDC80 outer kinetochore complex > component SPC25 (2); Cell cycle organisation > mitosis and meiosis > chromosome segregation > kinetochore proteins > NDC80 outer kinetochore complex > component MUN/SPC24 (1)

Cell cycle organisation > mitosis and meiosis > chromosome segregation > kinetochore proteins > NDC80 outer kinetochore complex > component NDC80 (2):
- Seita.5G028100
- Seita.5G025500

Cell cycle organisation > mitosis and meiosis > chromosome segregation > kinetochore proteins > NDC80 outer kinetochore complex > component NUF2 (1):
Seita.9G012300

Cell cycle organisation > mitosis and meiosis > chromosome segregation > kinetochore proteins > NDC80 outer kinetochore complex > component SPC25 (2):
Seita.3G066000, Seita.5G468900

Cell cycle organisation > mitosis and meiosis > chromosome segregation > kinetochore proteins > NDC80 outer kinetochore complex > component MUN/SPC24 (1):
Seita.7G112400
